RNA biosynthesis > transcriptional regulation > C2C2 transcription factor superfamily > transcription factor (BBX-CO)
Zea mays, MapMan bin assignment (MapMan store resource 537)

Identifier: 15.5.1.2
Parent bin: RNA biosynthesis > transcriptional regulation > C2C2 transcription factor superfamily

Genes assigned to this bin (17):
LOC100147736 LOC100193195 LOC100194129 LOC100272654 LOC100277302 LOC100281289 LOC100281423 LOC100282916 LOC100283083 LOC100283174 LOC103626617 LOC103627680 LOC103641806 LOC103643889 LOC103646270 LOC103647917 LOC109945560
